Gluconeogenesis in Candidatus Thioglobus autotrophicus

Genome GCF_001293165.1 (Gammaproteobacteria); 2 of 6 orthologous groups present.

- PpsA, Phosphoenolpyruvate synthase/pyruvate phosphate dikinase (COG0574; EC 2.7.9.1;EC 2.7.9.2): SP60_RS02265 (WP_053951095.1, 786 aa), SP60_RS05960 (WP_053951753.1, 790 aa)
- SuhB, Archaeal fructose-1,6-bisphosphatase (COG0483; EC 3.1.3.11): SP60_RS00215 (WP_053950729.1, 267 aa)
Not found in this genome: PckA (COG1866), PckG (COG1274), Fbp (COG0158), FbpC (COG3855)
